Molybdopterin biosynthesis in Aeromicrobium flavum

Class: Cofactor biosynthesis. Proteins placed by automatic annotation (unreviewed entries).

Member: molybdopterin molybdotransferase (EC 2.10.1.1). Genes: AFL01nite_19810 (A0A512HW24), AFL01nite_21030 (A0A512HWF0), AFL01nite_22180 (A0A512HWS9)
  adenylyl-molybdopterin + molybdate = Mo-molybdopterin + AMP + H(+) [RHEA:35047]
Member: GTP 3',8-cyclase (EC 4.1.99.22). Genes: moaA (AFL01nite_18770, A0A512HVV6)
  GTP + AH2 + S-adenosyl-L-methionine = (8S)-3',8-cyclo-7,8-dihydroguanosine 5'-triphosphate + 5'-deoxyadenosine + L-methionine + A + H(+) [RHEA:49576]
Other members. Genes: AFL01nite_22160 (A0A512HWS4), moaC (AFL01nite_22170, A0A512HWT4)
